# Tyrosine metabolism - Rhizobium laguerreae
KEGG pathway rlw00350
Organism: Rhizobium laguerreae (Prokaryotes > Bacteria > Alphaproteobacteria > Rhizobium)
The steps and any description are KEGG's general ones. This genome's genes are matched to them by orthology.
Class: Metabolism > Amino acid metabolism

[Tyrosine degradation, tyrosine => homogentisate (module M00044, complete in this genome)]
1. L-Tyrosine <=> 3-(4-Hydroxyphenyl)pyruvate. L-Tyrosine + 2-Oxoglutarate <=> 3-(4-Hydroxyphenyl)pyruvate + L-Glutamate (R00734, EC 2.6.1.1, 2.6.1.57, 2.6.1.9). Catalysed by aspartate aminotransferase: RlegWSM1455_15070, RlegWSM1455_34055; histidinol-phosphate aminotransferase: hisC (RlegWSM1455_19555), hisC (RlegWSM1455_20870), RlegWSM1455_05645; aromatic-amino-acid transaminase: RlegWSM1455_28750.
2. 3-(4-Hydroxyphenyl)pyruvate => Homogentisate. 3-(4-Hydroxyphenyl)pyruvate + Oxygen <=> Homogentisate + CO2 (R02521, EC 1.13.11.27). Catalysed by 4-hydroxyphenylpyruvate dioxygenase: hppD (RlegWSM1455_07865).
3. Homogentisate => 4-Maleylacetoacetate. Homogentisate + Oxygen <=> 4-Maleylacetoacetate (R02519, EC 1.13.11.5). Catalysed by homogentisate 1,2-dioxygenase: hmgA (RlegWSM1455_07870).
4. 4-Maleylacetoacetate <=> 4-Fumarylacetoacetate (R03181, EC 5.2.1.2). Catalysed by maleylacetoacetate isomerase: maiA (RlegWSM1455_11420), maiA (RlegWSM1455_07880).
5. 4-Fumarylacetoacetate => Acetoacetate + Fumarate. Acetoacetate + Fumarate <=> 4-Fumarylacetoacetate + H2O (R01364, EC 3.7.1.2). Catalysed by fumarylacetoacetate (FAA) hydrolase: RlegWSM1455_07875.

[Further reactions]
* 3,4-Dihydroxy-L-phenylalanine => Dopamine. 3,4-Dihydroxy-L-phenylalanine <=> Dopamine + CO2 (R02080, EC 4.1.1.28). Catalysed by aromatic-L-amino-acid/L-tryptophan decarboxylase: RlegWSM1455_27055.
* L-Tyrosine => Tyramine. L-Tyrosine <=> Tyramine + CO2 (R00736, EC 4.1.1.28). Catalysed by aromatic-L-amino-acid/L-tryptophan decarboxylase: RlegWSM1455_27055.
* Tyramine => 4-Hydroxyphenylacetaldehyde. Tyramine + H2O + Oxygen <=> 4-Hydroxyphenylacetaldehyde + Ammonia + Hydrogen peroxide (R02382, EC 1.4.3.21, 1.4.3.4). Catalysed by monoamine oxidase: RlegWSM1455_31200; primary-amine oxidase: RlegWSM1455_12970.
* 3-Fumarylpyruvate => Pyruvate + Fumarate. 3-Fumarylpyruvate + H2O <=> Fumarate + Pyruvate (R01085, EC 3.7.1.20). Catalysed by fumarylpyruvate hydrolase: RlegWSM1455_13625.
* 4-Hydroxyphenylacetaldehyde => 4-Hydroxyphenylethanol. 4-Hydroxyphenylethanol + NAD+ <=> 4-Hydroxyphenylacetaldehyde + NADH + H+ (R04304, EC 1.1.1.90). Catalysed by aryl-alcohol dehydrogenase: RlegWSM1455_27965.
* 2,4-Dihydroxyhept-2-enedioate => Succinate semialdehyde. Succinate semialdehyde + Pyruvate <=> 2,4-Dihydroxyhept-2-enedioate (R01647, EC 4.1.2.52). Catalysed by 4-hydroxy-2-oxoheptanedioate aldolase: RlegWSM1455_30700.
* Succinate semialdehyde => Succinate. Succinate semialdehyde + NAD+ + H2O <=> Succinate + NADH + H+ (R00713, EC 1.2.1.16). Catalysed by succinate-semialdehyde dehydrogenase / glutarate-semialdehyde dehydrogenase: RlegWSM1455_21950, RlegWSM1455_28295, RlegWSM1455_28425, RlegWSM1455_33055.
* Succinate semialdehyde => Succinate. Succinate semialdehyde + NADP+ + H2O <=> Succinate + NADPH + H+ (R00714, EC 1.2.1.16, 1.2.1.79). Catalysed by succinate-semialdehyde dehydrogenase / glutarate-semialdehyde dehydrogenase: RlegWSM1455_21950, RlegWSM1455_28295, RlegWSM1455_28425, RlegWSM1455_33055.
* Dopamine => 3,4-Dihydroxyphenylacetaldehyde. Dopamine + H2O + Oxygen <=> 3,4-Dihydroxyphenylacetaldehyde + Ammonia + Hydrogen peroxide (R04300, EC 1.4.3.21, 1.4.3.4). Catalysed by monoamine oxidase: RlegWSM1455_31200; primary-amine oxidase: RlegWSM1455_12970.
* 3-Methoxytyramine => 3-Methoxy-4-hydroxyphenylacetaldehyde. 3-Methoxytyramine + H2O + Oxygen <=> 3-Methoxy-4-hydroxyphenylacetaldehyde + Hydrogen peroxide + Ammonia (R04890, EC 1.4.3.4). Catalysed by monoamine oxidase: RlegWSM1455_31200.
* L-Noradrenaline => 3,4-Dihydroxymandelaldehyde. L-Noradrenaline + H2O + Oxygen <=> 3,4-Dihydroxymandelaldehyde + Ammonia + Hydrogen peroxide (R02532, EC 1.4.3.4). Catalysed by monoamine oxidase: RlegWSM1455_31200.
* L-Normetanephrine => 3-Methoxy-4-hydroxyphenylglycolaldehyde. L-Normetanephrine + H2O + Oxygen <=> 3-Methoxy-4-hydroxyphenylglycolaldehyde + Ammonia + Hydrogen peroxide (R04893, EC 1.4.3.4). Catalysed by monoamine oxidase: RlegWSM1455_31200.
* L-Adrenaline => 3,4-Dihydroxymandelaldehyde. L-Adrenaline + H2O + Oxygen <=> 3,4-Dihydroxymandelaldehyde + Methylamine + Hydrogen peroxide (R02919, EC 1.4.3.4). Catalysed by monoamine oxidase: RlegWSM1455_31200.
* L-Metanephrine => 3-Methoxy-4-hydroxyphenylglycolaldehyde. L-Metanephrine + H2O + Oxygen <=> 3-Methoxy-4-hydroxyphenylglycolaldehyde + Hydrogen peroxide + Methylamine (R04894, EC 1.4.3.4). Catalysed by monoamine oxidase: RlegWSM1455_31200.
* 3,4-Dihydroxyphenylethyleneglycol <=> 3,4-Dihydroxymandelaldehyde. 3,4-Dihydroxyphenylethyleneglycol + NAD+ <=> 3,4-Dihydroxymandelaldehyde + NADH + H+ (R04880, EC 1.1.1.1). Catalysed by alcohol dehydrogenase: RlegWSM1455_14560, RlegWSM1455_24135, RlegWSM1455_04845, RlegWSM1455_11845; S-(hydroxymethyl)glutathione dehydrogenase / alcohol dehydrogenase: RlegWSM1455_28050.

[Modules complete in this genome]
* Tyrosine degradation, tyrosine => homogentisate (M00044)
